A KEGG organism pathway
Organism: Nocardioides piscis (Prokaryotes > Bacteria > Actinomycetota > Nocardioides)
Projected from a reference pathway through KEGG orthologs, so not all of it need apply to this organism.

Interactions and regulation (reference wiring, genes placed by orthology):
* G7071_17190 [iscS]/G7071_18150 [iscS] activates G7071_07050 [TST].
* G7071_00055 [moaD]/G7071_07730 [moaD]/G7071_06990 [moaD] binds moeZ.
* G7071_00055 [moaD]/G7071_07730 [moaD]/G7071_06990 [moaD] activates G7071_09610 [MOCS2B].
* G7071_17190 [iscS]/G7071_18150 [iscS] activates moeZ.

Genes:
* G7071_17190: aminotransferase class V-fold PLP-dependent enzyme [K04487; EC 2.8.1.7]
* G7071_18150: cysteine desulfurase [K04487; EC 2.8.1.7]
* G7071_07050: sulfurtransferase [K01011; EC 2.8.1.1, 2.8.1.2]
* mnmA (G7071_18145): tRNA 2-thiouridine(34) synthase MnmA [K00566; EC 2.8.1.13]
* G7071_09610: molybdenum cofactor biosynthesis protein MoaE [K03635; EC 2.8.1.12]
* moaA (G7071_15305): GTP 3',8-cyclase MoaA [K03639; EC 4.1.99.22]
* G7071_00055: MoaD/ThiS family protein [K03636]
* G7071_07730: MoaD/ThiS family protein [K03636]
* G7071_06990: MoaD/ThiS family protein [K03636]
* moeZ (G7071_09505): adenylyltransferase/sulfurtransferase MoeZ [K21147; EC 2.7.7.80, 2.7.7.-, 2.8.1.11, 2.8.1.-]
* moaC (G7071_02015): cyclic pyranopterin monophosphate synthase MoaC [K03637; EC 4.6.1.17]
* thiS (G7071_00850): sulfur carrier protein ThiS [K03154]
* G7071_00050: pyridoxal-phosphate dependent enzyme [K21148; EC 2.5.1.113]
* G7071_00060: M67 family metallopeptidase [K21140; EC 3.13.1.6]

Name of this pathway: Sulfur relay system - Nocardioides piscis
KEGG pathway npi04122
Class: Genetic Information Processing > Folding, sorting and degradation

Ubiquitin and ubiquitin-like proteins (Ubls) are signalling messengers that control many cellular functions, such as cell proliferation, apoptosis, and DNA repair. It is suggested that Ub-protein modification evolved from prokaryotic sulfurtransfer systems. Molybdenum cofactor (Moco) and thiamin are sulfur-containing cofactors whose biosynthesis includes a key sulfur transfer step that uses unique sulfur carrier proteins, MoaD and ThiS. Ubiquitin, MoaD, and ThiS are all structurally related proteins whose C-termini are activated through adenylation by homologous E1-like enzymes. s2T biosynthesis may share similar chemistry with Moco and thiamin synthesis. In Saccharomyces cerevisiae, Urm1 and Uba4 function as part of a ubl protein conjugation system, though they have sequence homology to bacterial sulfur-transfer enzymes and the ability to function in sulfur transfer.
